KEGG_DNA-DIRECTED_RNA_POLYMERASE_I_SUBUNIT_RPA12
Populus trichocarpa, PlantGSEA

DNA-directed RNA polymerase I subunit RPA12

Genes (1):
- Potri.013G015000
